UMP biosynthesis via de novo pathway in Jiella pacifica

Class: Pyrimidine metabolism. Proteins placed by automatic annotation (unreviewed entries).

Sub-pathway: (S)-dihydroorotate from bicarbonate
Step 1 of 3: carbamoyl-phosphate synthase (glutamine-hydrolyzing) (EC 6.3.5.5); glutaminase (EC 3.5.1.2). Genes: carA (GTK09_22925, A0A6N9T791)
  hydrogencarbonate + L-glutamine + 2 ATP + H2O = carbamoyl phosphate + L-glutamate + 2 ADP + phosphate + 2 H(+) [RHEA:18633]
  L-glutamine + H2O = L-glutamate + NH4(+) [RHEA:15889]
Step 1 of 3: carbamoyl-phosphate synthase (glutamine-hydrolyzing) (EC 6.3.5.5); carbamoyl-phosphate synthase (ammonia) (EC 6.3.4.16). Genes: carB (GTK09_22935, A0A6N9TC74)
  hydrogencarbonate + L-glutamine + 2 ATP + H2O = carbamoyl phosphate + L-glutamate + 2 ADP + phosphate + 2 H(+) [RHEA:18633]
  hydrogencarbonate + NH4(+) + 2 ATP = carbamoyl phosphate + 2 ADP + phosphate + 2 H(+) [RHEA:18029]
Step 2 of 3: aspartate carbamoyltransferase (EC 2.1.3.2). Genes: pyrB (GTK09_17970, A0A6N9T6Y4)
  carbamoyl phosphate + L-aspartate = N-carbamoyl-L-aspartate + phosphate + H(+) [RHEA:20013]
Step 3 of 3: dihydroorotase (EC 3.5.2.3). Genes: pyrC (GTK09_07615, A0A6N9SYY8)
  (S)-dihydroorotate + H2O = N-carbamoyl-L-aspartate + H(+) [RHEA:24296]

Sub-pathway: orotate from (S)-dihydroorotate (quinone route)
Step 1 of 1: dihydroorotate dehydrogenase (quinone) (EC 1.3.5.2). Genes: pyrD (GTK09_05910, A0A6N9T246)
  (S)-dihydroorotate + a quinone = orotate + a quinol [RHEA:30187]

Sub-pathway: UMP from orotate
Step 1 of 2: orotate phosphoribosyltransferase (EC 2.4.2.10). Genes: pyrE (GTK09_04445, A0A6N9T171)
  orotidine 5'-phosphate + diphosphate = orotate + 5-phospho-alpha-D-ribose 1-diphosphate [RHEA:10380]
Step 2 of 2: orotidine-5'-phosphate decarboxylase (EC 4.1.1.23). Genes: pyrF (GTK09_13330, A0A6N9T248)
  orotidine 5'-phosphate + H(+) = UMP + CO2 [RHEA:11596]

Not placed at a step:
Member. Genes: pyrD (GTK09_04435, A0A6N9SX43)
  (S)-dihydroorotate + A = orotate + AH2 [RHEA:18073]
